One subsystem of EMBL GEMs Lacinutrix himadriensis E4 9a, a genome-scale metabolic model of Lacinutrix himadriensis E4 9a: 3 reactions and 2 genes.
The model file names no subsystems; reactions are grouped by the subsystem or pathway that their identifiers have in BiGG, VMH, KEGG or MetaCyc, so a group may be only a fragment of its pathway.

- L-2-Amino-3-oxobutanoate + CoA => Acetyl-CoA + Glycine in the cytosol. Glycine C acetyltransferase  irreversible (EC 2.3.1.37), encoded by WP_055444204.1.
- L-Allo-threonine => Acetaldehyde + Glycine in the cytosol. L-allo-Threonine Aldolase (EC 4.1.2.5), encoded by WP_055442243.1.
- L-Threonine => Acetaldehyde + Glycine in the cytosol. Threonine aldolase (EC 4.1.2.5), encoded by WP_055442243.1.

Subsystem: Glycine, serine, alanine, and threonine metabolism